phosphatidate metabolism, as a signaling molecule

Organism: Physcomitrella patens
Source: MossCyc enzyme list, placed on PMN pathways by enzyme name (computationally predicted pathway/genome database)

Identifier: PWY-7039
Synonyms: PA metabolism
Pathway class: Phospholipid Biosynthesis
Evidence in the reference record: computational

Summary (from the reference record of this pathway):
Phosphatidate (PA) is an intermediate in structural lipid biosynthesis (see phospholipid biosynthesis II and triacylglycerol biosynthesis). PA has also emerged as an important second messenger in plants as it was known for animals. In plants, PA is rapidly and transiently generated in response to a number of biotic (pathogens) and abiotic (such as cold and salt stress) stimulates (reviewed in [PMID 16023886]). Using a so-called differential labeling method, it was shown that there are two pathways, the phospholipase C and diacylglycerol kinase pathway (PLC pathway), and the phospholipase D pathway (PLD pathway), that generate PA as a signaling molecule in response to environmental signals (reviewed in [PMID 19394438]). In the PLC pathway, phosphatidylinositol-4,5-bisphosphate, derived from phosphatidylinositol, is converted to diacylglycerol which is rapidly phosphorylated to PA. In the PLD pathway, PA is directly formed from structural lipid phosphatidylcholine. The two pathways are differentially activated in response to different stimulates [PMID 16023886]. Once formed, PA can be further converted to diacylglycerol pyrophosphate (DGPP) by PA kinase (reviewed in [PMID 16469533]). This is a possible mechanism in PA attenuation. Interestingly, mammals do not seem to have PA kinase activity.

Reactions in order:
1. a 1,2-diacyl-sn-glycerol 3-diphosphate + H2O => a phosphatidate + phosphate + H+ (EC 3.6.1.75; RXN-11277)
   enzyme: diacylglycerol pyrophosphate phosphatase, encoded by Pp3c10_24580, Pp3c23_14820, Pp3c2_1520
   follows step 5
2. a 1-phosphatidyl-1D-myo-inositol 4,5-bisphosphate + H2O => a 1,2-diacyl-sn-glycerol + D-myo-inositol (1,4,5)-trisphosphate + H+ (EC 3.1.4.11; 3.1.4.11-RXN)
   enzyme: 1-phosphatidylinositol-4,5-bisphosphate phosphodiesterase, encoded by Pp3c10_14070, Pp3c20_9930, Pp3c8_22080, Pp3c4_19490, Pp3c7_11210, Pp3c3_20420, Pp3c7_11220, Pp3c12_10860, Pp3c24_19290, Pp3c12_26160, Pp3c6_26390
3. ATP + a 1,2-diacyl-sn-glycerol => H+ + a phosphatidate + ADP (EC 2.7.1.107; DIACYLGLYKIN-RXN)
   enzyme: diacylglycerol kinase, encoded by Pp3c13_17480, Pp3c13_17510, Pp3c13_17633, Pp3c21_16630, Pp3c21_16670, Pp3s32_330, Pp3c25_1280, Pp3c3_10140, Pp3c4_15190, Pp3c4_31990, Pp3c4_6620, Pp3c12_21830, Pp3c3_37880, Pp3c15_10130, Pp3c9_3890, Pp3c3_23640, Pp3c13_17813
4. a phosphatidylcholine + H2O => a phosphatidate + choline + H+ (EC 3.1.4.4; PHOSCHOL-RXN)
   enzyme: phosphatidylcholine cholineesterase, encoded by Pp3c22_13400, Pp3c20_14190, Pp3c20_14280, Pp3c13_3440, Pp3c10_8450, Pp3c23_8920, Pp3c2_21270, Pp3c14_11070, Pp3c8_7870, Pp3c18_11020, Pp3c17_10520, Pp3c7_20610, Pp3c12_3620, Pp3c3_35450
5. a phosphatidate + ATP <=> a 1,2-diacyl-sn-glycerol 3-diphosphate + ADP (EC 2.7.4; RXN-13336)
   no enzyme is linked to this step in the database
   follows step 1, 3

Genes (45): Pp3c10_24580, Pp3c23_14820, Pp3c2_1520, Pp3c10_14070, Pp3c20_9930, Pp3c8_22080, Pp3c4_19490, Pp3c7_11210, Pp3c3_20420, Pp3c7_11220, Pp3c12_10860, Pp3c24_19290, Pp3c12_26160, Pp3c6_26390, Pp3c13_17480, Pp3c13_17510, Pp3c13_17633, Pp3c21_16630, Pp3c21_16670, Pp3s32_330, Pp3c25_1280, Pp3c3_10140, Pp3c4_15190, Pp3c4_31990, Pp3c4_6620, Pp3c12_21830, Pp3c3_37880, Pp3c15_10130, Pp3c9_3890, Pp3c3_23640, Pp3c13_17813, Pp3c22_13400, Pp3c20_14190, Pp3c20_14280, Pp3c13_3440, Pp3c10_8450, Pp3c23_8920, Pp3c2_21270, Pp3c14_11070, Pp3c8_7870, Pp3c18_11020, Pp3c17_10520, Pp3c7_20610, Pp3c12_3620, Pp3c3_35450
